Transport, Inner Membrane in Mycobacterium brumae
Subsystem of EMBL GEMs Mycobacterium brumae, a genome-scale metabolic model of Mycobacterium brumae. It holds 75 reactions and 33 genes.
The model file names no subsystems; reactions are grouped by the subsystem or pathway that their identifiers have in BiGG, VMH, KEGG or MetaCyc, so a group may be only a fragment of its pathway.

- 2-Acyl-sn-glycero-3-phosphoethanolamine (n-C12:0) [periplasm] -> 2-Acyl-sn-glycero-3-phosphoethanolamine (n-C12:0) [cytosol]. 2-Acyl-sn-glycero-3-phosphoethanolamine (n-C12:0) transporter via facilitated diffusion (periplasm), no gene assigned.
- 2-Acyl-sn-glycero-3-phosphoethanolamine (n-C16:0) [periplasm] -> 2-Acyl-sn-glycero-3-phosphoethanolamine (n-C16:0) [cytosol]. 2-Acyl-sn-glycero-3-phosphoethanolamine (n-C16:0) transporter via facilitated diffusion (periplasm), no gene assigned.
- 2-Acyl-sn-glycero-3-phosphoethanolamine (n-C16:1) [periplasm] -> 2-Acyl-sn-glycero-3-phosphoethanolamine (n-C16:1) [cytosol]. 2-Acyl-sn-glycero-3-phosphoethanolamine (n-C16:1) transporter via facilitated diffusion (periplasm), no gene assigned.
- 2-Acyl-sn-glycero-3-phosphoethanolamine (n-C18:0) [periplasm] -> 2-Acyl-sn-glycero-3-phosphoethanolamine (n-C18:0) [cytosol]. 2-Acyl-sn-glycero-3-phosphoethanolamine (n-C18:0) transporter via facilitated diffusion (periplasm), no gene assigned.
- 2-Acyl-sn-glycero-3-phosphoethanolamine (n-C18:1) [periplasm] -> 2-Acyl-sn-glycero-3-phosphoethanolamine (n-C18:1) [cytosol]. 2-Acyl-sn-glycero-3-phosphoethanolamine (n-C18:1) transporter via facilitated diffusion (periplasm), no gene assigned.
- Sodium [periplasm] + 3-Methylbutanoic acid [periplasm] -> Sodium [cytosol] + 3-Methylbutanoic acid [cytosol]. Na+/Isovalerate symport (periplasm), no gene assigned.
- H+ [periplasm] + 3-Oxoadipate [periplasm] <-> H+ [cytosol] + 3-Oxoadipate [cytosol]. 3OXOADPt LPAREN pp RPAREN, encoded by WP_090586173.1.
- H+ [periplasm] + 4-Hydroxyphenylacetate [periplasm] -> H+ [cytosol] + 4-Hydroxyphenylacetate [cytosol]. 4 hydroxyphenylacetate transport in via proton symport periplasm, encoded by WP_090591545.1.
- 5-Dehydro-D-gluconate [periplasm] + H+ [periplasm] <-> 5-Dehydro-D-gluconate [cytosol] + H+ [cytosol]. 5-Dehydro-D-gluconate transport via proton symport, reversible (periplasm), no gene assigned.
- Acetate [periplasm] + Sodium [periplasm] <-> Acetate [cytosol] + Sodium [cytosol]. Na+/Acetate symport (periplasm), no gene assigned.
- 2-Oxoglutarate [periplasm] + H+ [periplasm] <-> 2-Oxoglutarate [cytosol] + H+ [cytosol]. 2-oxoglutarate reversible transport via symport (periplasm), encoded by WP_090586173.1.
- Allantoin [periplasm] + H+ [periplasm] <-> Allantoin [cytosol] + H+ [cytosol]. Allantoin transport in via proton symport (periplasm), encoded by WP_090589074.1.
- L-Arabinose [cytosol] + H+ [periplasm] -> H+ [cytosol] + L-Arabinose [periplasm]. L-arabinose transport via proton antiport (periplasm), encoded by WP_090592392.1.
- Agmatine [cytosol] + L-Arginine [periplasm] <-> L-Arginine [cytosol] + Agmatine [periplasm]. Arginine/agmatine antiport (periplasm), no gene assigned.
- Ornithine [cytosol] + L-Arginine [periplasm] <-> L-Arginine [cytosol] + Ornithine [periplasm]. Arginine/ornithine antiporter (periplasm), encoded by WP_090593577.1.
- Arsenite [cytosol] + Sodium [periplasm] -> Sodium [cytosol] + Arsenite [periplasm]. Arsenite transporter via sodium antiport (periplasm), encoded by WP_090590066.1.
- Arsenite [cytosol] + ATP [cytosol] + H2O [cytosol] -> ADP [cytosol] + H+ [cytosol] + Phosphate [cytosol] + Arsenite [periplasm]. Arsenite efflux via ATP hydrolysis (periplasm) (EC 3.6.3.16), encoded by WP_090593314.1.
- H+ [periplasm] + Butanol [periplasm] <-> H+ [cytosol] + Butanol [cytosol]. Butanol transport via proton symport (periplasm), no gene assigned.
- ATP [cytosol] + H2O [cytosol] + Butanesulfonate [periplasm] -> ADP [cytosol] + Butanesulfonate [cytosol] + H+ [cytosol] + Phosphate [cytosol]. Butanesulfonate transport via ABC system (periplasm), encoded by WP_090588655.1 and WP_090588656.1 and WP_090588907.1.
- Butyrate (n-C4:0) [periplasm] + H+ [periplasm] <-> Butyrate (n-C4:0) [cytosol] + H+ [cytosol]. Butyrate transport via proton symport, reversible (periplasm), no gene assigned.
- ATP [cytosol] + H2O [cytosol] + Calcium [periplasm] -> ADP [cytosol] + Calcium [cytosol] + H+ [cytosol] + Phosphate [cytosol]. Calcium transport via ABC system (periplasm) (EC 3.6.3.8), encoded by WP_090589102.1.
- Catechol [periplasm] <-> Catechol [cytosol]. Catechol transport via diffusion   periplasm, no gene assigned.
- Choline [periplasm] + H+ [periplasm] -> Choline [cytosol] + H+ [cytosol]. Choline transport via proton symport (periplasm), encoded by WP_090589290.1.
- CO2 [periplasm] <-> CO2 [cytosol]. CO2 transporter via diffusion (periplasm), spontaneous (no gene).
- ATP [cytosol] + H2O [cytosol] + Ethanesulfonate [periplasm] -> ADP [cytosol] + Ethanesulfonate [cytosol] + H+ [cytosol] + Phosphate [cytosol]. Ethanesulfonate transport via ABC system (periplasm), encoded by WP_090588655.1 and WP_090588656.1 and WP_090588907.1.
- Ethanol [periplasm] <-> Ethanol [cytosol]. Ethanol reversible transport via diffusion (periplasm), spontaneous (no gene).
- ATP [cytosol] + Coenzyme A [cytosol] + H+ [periplasm] + Isobutyrate [periplasm] -> AMP [cytosol] + H+ [cytosol] + Diphosphate [cytosol] + Isobutyryl-CoA [cytosol]. Fatty-acid--CoA ligase (isobutanoate transport via vectoral Co-A coupling), no gene assigned.
- GTP [cytosol] + H2O [cytosol] + Fe2+ [periplasm] -> Fe2+ [cytosol] + GDP [cytosol] + H+ [cytosol] + Phosphate [cytosol]. Iron (II) transport via ABC system (GTP) (periplasm), encoded by WP_090592563.1.
- GTP [cytosol] + H2O [cytosol] + Fe3+ [periplasm] -> Fe3+ [cytosol] + GDP [cytosol] + H+ [cytosol] + Phosphate [cytosol]. Iron (III) transport via ABC system (GTP) (periplasm), encoded by WP_090592563.1.
- Enterochelin [cytosol] + H+ [periplasm] -> H+ [cytosol] + Enterochelin [periplasm]. Enterochelin transport (secretion), no gene assigned.
- D-Gluconate [periplasm] + H+ [periplasm] <-> D-Gluconate [cytosol] + H+ [cytosol]. D-gluconate transport via proton symport, reversible (periplasm), encoded by WP_090588888.1.
- D-Glucose [periplasm] + H+ [periplasm] -> D-Glucose [cytosol] + H+ [cytosol]. D-glucose transport in via proton symport (periplasm), encoded by WP_090587947.1.
- D-Glucuronate [periplasm] + H+ [periplasm] <-> D-Glucuronate [cytosol] + H+ [cytosol]. D-glucuronate transport via proton symport, reversible (periplasm), no gene assigned.
- Glycerol [cytosol] <-> Glycerol [periplasm]. Glycerol transport via channel (periplasm), spontaneous (no gene).
- Guanine [periplasm] <-> Guanine [cytosol]. Guanine transport via diffusion (periplasm), no gene assigned.
- H2O [periplasm] <-> H2O [cytosol]. H2O transport via diffusion (periplasm), encoded by WP_090588951.1 (can also be spontaneous).
- H2 [periplasm] <-> H2 [cytosol]. Hydrogen transport diffusion (periplasm), spontaneous (no gene).
- H+ [periplasm] + Hexanoate (n-C6:0) [periplasm] <-> H+ [cytosol] + Hexanoate (n-C6:0) [cytosol]. Hexanoate transport via proton symport, reversible (periplasm), no gene assigned.
- ATP [cytosol] + H2O [cytosol] + L-Histidine [periplasm] -> ADP [cytosol] + H+ [cytosol] + L-Histidine [cytosol] + Phosphate [cytosol]. L-histidine transport via ABC system (periplasm) (EC 3.6.3.21), encoded by WP_090585823.1 and WP_090585826.1 and WP_090585829.1 and WP_090585831.1 and WP_090585835.1.
- H+ [periplasm] + L-Histidine [periplasm] <-> H+ [cytosol] + L-Histidine [cytosol]. L-histidine reversible transport via proton symport (periplasm), no gene assigned.
- Hypoxanthine [periplasm] <-> Hypoxanthine [cytosol]. Hypoxanthine transport (periplasm), no gene assigned.
- H+ [periplasm] + L-Isoleucine [periplasm] <-> H+ [cytosol] + L-Isoleucine [cytosol]. L-isoleucine reversible transport via proton symport (periplasm), no gene assigned.
- ATP [cytosol] + H2O [cytosol] + Isethionic acid [periplasm] -> ADP [cytosol] + H+ [cytosol] + Isethionic acid [cytosol] + Phosphate [cytosol]. Isethionate transport via ABC system (periplasm), encoded by WP_090588655.1 and WP_090588656.1 and WP_090588907.1.
- Lactose [cytosol] + H+ [periplasm] -> H+ [cytosol] + Lactose [periplasm]. Lactose transport via proton aniport (periplasm), encoded by WP_090592392.1.
- ATP [cytosol] + H2O [cytosol] + L-Leucine [periplasm] -> ADP [cytosol] + H+ [cytosol] + L-Leucine [cytosol] + Phosphate [cytosol]. L-leucine transport via ABC system (periplasm), encoded by WP_090585823.1 and WP_090585826.1 and WP_090585829.1 and WP_090585831.1 and WP_090585835.1.
- Methanol [periplasm] <-> Methanol [cytosol]. Methanol reversible transport via diffusion (periplasm), spontaneous (no gene).
- H+ [periplasm] + Mn2+ [periplasm] -> H+ [cytosol] + Mn2+ [cytosol]. Manganese (Mn+2) transport in via proton symport (periplasm), encoded by WP_090585292.1 and WP_090585294.1 and WP_090585296.1.
- ATP [cytosol] + H2O [cytosol] + Methanesulfonate [periplasm] -> ADP [cytosol] + H+ [cytosol] + Methanesulfonate [cytosol] + Phosphate [cytosol]. Methanesulfonate transport via ABC system (periplasm), encoded by WP_090588655.1 and WP_090588656.1 and WP_090588907.1.
- Formate [cytosol] + Oxalate [periplasm] <-> Oxalate [cytosol] + Formate [periplasm]. Oxalate:Formate antiporter (periplasm), no gene assigned.
- ATP [cytosol] + H2O [cytosol] + Phosphatidylethanolamine (didodecanoyl, n-C12:0) [cytosol] -> ADP [cytosol] + H+ [cytosol] + Phosphate [cytosol] + Phosphatidylethanolamine (didodecanoyl, n-C12:0) [periplasm]. Phosphatidylethanolamine transport via ABC system (n-C12:0, periplasm), encoded by WP_090593363.1.
- ATP [cytosol] + H2O [cytosol] + Phosphatidylethanolamine (dihexadecanoyl, n-C16:0) [cytosol] -> ADP [cytosol] + H+ [cytosol] + Phosphate [cytosol] + Phosphatidylethanolamine (dihexadecanoyl, n-C16:0) [periplasm]. Phosphatidylethanolamine transport via ABC system (n-C16:0, periplasm), encoded by WP_090593363.1.
- ATP [cytosol] + H2O [cytosol] + Phosphatidylethanolamine (dihexadec-9enoyl, n-C16:1) [cytosol] -> ADP [cytosol] + H+ [cytosol] + Phosphate [cytosol] + Phosphatidylethanolamine (dihexadec-9enoyl, n-C16:1) [periplasm]. Phosphatidylethanolamine transport via ABC system (n-C16:1, periplasm), encoded by WP_090593363.1.
- ATP [cytosol] + H2O [cytosol] + Phosphatidylethanolamine (dioctadecanoyl, n-C18:0) [cytosol] -> ADP [cytosol] + H+ [cytosol] + Phosphate [cytosol] + Phosphatidylethanolamine (dioctadecanoyl, n-C18:0) [periplasm]. Phosphatidylethanolamine transport via ABC system (n-C18:0, periplasm), encoded by WP_090593363.1.
- ATP [cytosol] + H2O [cytosol] + Phosphatidylethanolamine (dioctadec-11-enoyl, n-C18:1) [cytosol] -> ADP [cytosol] + H+ [cytosol] + Phosphate [cytosol] + Phosphatidylethanolamine (dioctadec-11-enoyl, n-C18:1) [periplasm]. Phosphatidylethanolamine transport via ABC system (n-C18:1, periplasm), encoded by WP_090593363.1.
- ATP [cytosol] + H2O [cytosol] + Phosphatidylglycerophosphate (dihexadecanoyl, n-C16:0) [cytosol] -> ADP [cytosol] + H+ [cytosol] + Phosphate [cytosol] + Phosphatidylglycerophosphate (dihexadecanoyl, n-C16:0) [periplasm]. Phosphatidylglycerophosphate transport via ABC system (n-C16:0, periplasm), encoded by WP_090593363.1.
- ATP [cytosol] + H2O [cytosol] + Protoheme [cytosol] -> ADP [cytosol] + H+ [cytosol] + Phosphate [cytosol] + Protoheme [periplasm]. Protoheme transport via ABC system (periplasm) (EC 3.6.3.41), no gene assigned.
- Sodium [periplasm] + Propionate (n-C3:0) [periplasm] -> Sodium [cytosol] + Propionate (n-C3:0) [cytosol]. Na+/Propionate symporter (periplasm), no gene assigned.
- ATP [cytosol] + H2O [cytosol] + L-Proline [periplasm] -> ADP [cytosol] + H+ [cytosol] + Phosphate [cytosol] + L-Proline [cytosol]. L-proline transport via ABC system (periplasm), encoded by WP_090585823.1 and WP_090585826.1 and WP_090585829.1 and WP_090585831.1 and WP_090585835.1.
- ATP [cytosol] + H2O [cytosol] + Putrescine [periplasm] -> ADP [cytosol] + H+ [cytosol] + Phosphate [cytosol] + Putrescine [cytosol]. Putrescine transport via ABC system (periplasm) (EC 3.6.3.31), encoded by WP_090589950.1 or (WP_090589943.1 and WP_090589946.1 and WP_090589950.1 and WP_090590030.1).
- H+ [periplasm] + Putrescine [periplasm] -> H+ [cytosol] + Putrescine [cytosol]. Putrescine transport in via proton symport, encoded by WP_090585749.1.
- H+ [periplasm] + Pyruvate [periplasm] <-> H+ [cytosol] + Pyruvate [cytosol]. Pyruvate reversible transport via proton symport (periplasm), no gene assigned.
- H+ [periplasm] + L-Serine [periplasm] <-> H+ [cytosol] + L-Serine [cytosol]. L-serine reversible transport via proton symport (periplasm), no gene assigned.
- ATP [cytosol] + H2O [cytosol] + Spermidine [periplasm] -> ADP [cytosol] + H+ [cytosol] + Phosphate [cytosol] + Spermidine [cytosol]. Spermidine transport via ABC system (periplasm) (EC 3.6.3.31), encoded by WP_090589943.1 and WP_090589946.1 and WP_090589950.1 and WP_090590030.1.
- ATP [cytosol] + H2O [cytosol] + Sulfoacetate [periplasm] -> ADP [cytosol] + H+ [cytosol] + Phosphate [cytosol] + Sulfoacetate [cytosol]. Sulfoacetate transport via ABC system (periplasm), no gene assigned.
- ATP [cytosol] + H2O [cytosol] + Taurine [periplasm] -> ADP [cytosol] + H+ [cytosol] + Phosphate [cytosol] + Taurine [cytosol]. Taurine transport via ABC system (periplasm) (EC 3.6.3.36), encoded by WP_090588655.1 and WP_090588656.1 and WP_090588907.1.
- L-Threonine [cytosol] + H+ [periplasm] -> H+ [cytosol] + L-Threonine [periplasm]. L-threonine efflux transport via proton antiport (periplasm), encoded by WP_090586317.1 or WP_090591955.1.
- Toluene [periplasm] <-> Toluene [cytosol]. Toluene transport via diffusion, no gene assigned.
- Urea [periplasm] <-> Urea [cytosol]. Urea transport via facilitate diffusion (periplasm), no gene assigned.
- H+ [periplasm] + L-Valine [periplasm] <-> H+ [cytosol] + L-Valine [cytosol]. L-valine reversible transport via proton symport (periplasm), no gene assigned.
- H+ [periplasm] + Arsenate [periplasm] <-> Arsenate [cytosol] + H+ [cytosol]. Arsenate reversible transport via symport (periplasm), no gene assigned.
- Arsenate [cytosol] + Sodium [periplasm] -> Sodium [cytosol] + Arsenate [periplasm]. Arsenate transporter via sodium antiport (periplasm), encoded by WP_090590066.1.
- H+ [periplasm] + D Arabinose [periplasm] -> H+ [cytosol] + D Arabinose [cytosol]. D-arabinose transport via proton symport (periplasm), no gene assigned.
- H+ [periplasm] + D Arabinose [cytosol] -> H+ [cytosol] + D Arabinose [periplasm]. D-arabinose transport via proton antiport (periplasm), encoded by WP_090585360.1.
- H+ [periplasm] + Melibiose [periplasm] -> H+ [cytosol] + Melibiose [cytosol]. Melibiose transport in via symport (periplasm), no gene assigned.
- Melibiose [cytosol] + H+ [periplasm] -> H+ [cytosol] + Melibiose [periplasm]. Melibiose transport in via antiport (periplasm), encoded by WP_090592392.1.

Genes: WP_090586173.1, WP_090591545.1, WP_090589074.1, WP_090592392.1, WP_090593577.1, WP_090590066.1, WP_090593314.1, WP_090588655.1, WP_090588656.1, WP_090588907.1, WP_090589102.1, WP_090589290.1, WP_090585360.1, WP_090592563.1, WP_090588888.1, WP_090587947.1, WP_090588951.1, WP_090585823.1, WP_090585826.1, WP_090585829.1, WP_090585831.1, WP_090585835.1, WP_090585292.1, WP_090585294.1, WP_090585296.1, WP_090593363.1, WP_090589950.1, WP_090589943.1, WP_090589946.1, WP_090590030.1, WP_090585749.1, WP_090586317.1, WP_090591955.1